Phosphatidylglycerol biosynthesis in Paenibacillus stellifer

Class: Phospholipid metabolism. Proteins placed by automatic annotation (unreviewed entries).

Sub-pathway: phosphatidylglycerol from CDP-diacylglycerol
Step 1 of 2: CDP-diacylglycerol--glycerol-3-phosphate 1-phosphatidyltransferase (EC 2.7.8.5). Genes: PSTEL_16075 (A0A089LS81)
  a CDP-1,2-diacyl-sn-glycerol + sn-glycerol 3-phosphate = a 1,2-diacyl-sn-glycero-3-phospho-(1'-sn-glycero-3'-phosphate) + CMP + H(+) [RHEA:12593]
